AGORA2 Eggerthella lenta 1160AFAA: Phenylpropanoid biosynthesis
Organism: Eggerthella lenta 1160AFAA
4 reactions and 2 genes.

- Coniferaldehyde + H2O + NADP+ ⇌ Ferulate + 2 H+ + NADPH in the cytosol. Coniferyl aldehyde:NADP oxidoreductase, encoded by Eggerthella_lenta_1160AFAABroad.CDS.2777 or Eggerthella_lenta_1160AFAABroad.CDS.2777_CDS.
- Coniferaldehyde + H2O + NAD+ ⇌ Ferulate + 2 H+ + NADH in the cytosol. Coniferyl aldehyde:NAD oxidoreductase, encoded by Eggerthella_lenta_1160AFAABroad.CDS.2777_CDS or Eggerthella_lenta_1160AFAABroad.CDS.2777.
- H2O + NADP+ + Sinapaldehyde ⇌ 2 H+ + NADPH + Sinapate in the cytosol. sinapoyl aldehyde:NADP oxidoreductase, encoded by Eggerthella_lenta_1160AFAABroad.CDS.2777 or Eggerthella_lenta_1160AFAABroad.CDS.2777_CDS.
- H2O + NAD+ + Sinapaldehyde ⇌ 2 H+ + NADH + Sinapate in the cytosol. sinapoyl aldehyde:NAD oxidoreductase, encoded by Eggerthella_lenta_1160AFAABroad.CDS.2777 or Eggerthella_lenta_1160AFAABroad.CDS.2777_CDS.

Genes: Eggerthella_lenta_1160AFAABroad.CDS.2777, Eggerthella_lenta_1160AFAABroad.CDS.2777_CDS